Menaquinone biosynthesis in Aureibaculum algae 10Alg 115

Genome GCF_006065315.1 (Bacteroidota); 8 of 12 orthologous groups present.

- MenF, Isochorismate synthase (COG1169; EC 5.4.4.2): FF125_RS07385 (WP_138949159.1, 368 aa)
- MenD, 2-succinyl-5-enolpyruvyl-6-hydroxy-3-cyclohexene-1-carboxylate synthase (COG1165; EC 2.2.1.9): FF125_RS05580 (WP_138948843.1, 553 aa)
- MenH, 2-succinyl-6-hydroxy-2,4-cyclohexadiene-1-carboxylate synthase (COG0596; EC 4.2.99.20): FF125_RS00065 (WP_138947863.1, 260 aa), FF125_RS00080 (WP_175418836.1, 290 aa), FF125_RS00195 (WP_138947888.1, 299 aa), FF125_RS03175 (WP_138948418.1, 255 aa), FF125_RS03705 (WP_117881698.1, 254 aa), FF125_RS07380 (WP_138949158.1, 287 aa), FF125_RS08235 (WP_138949311.1, 308 aa), FF125_RS08330 (WP_138949327.1, 284 aa), FF125_RS09185 (WP_138949490.1, 401 aa), FF125_RS11385 (WP_138949886.1, 287 aa), FF125_RS20010 (WP_138951763.1, 262 aa)
- MenE/FadK, O-succinylbenzoic acid-CoA ligase (COG0318; EC 6.2.1.26): FF125_RS00085 (WP_138947867.1, 501 aa), FF125_RS10330 (WP_138949694.1, 515 aa), FF125_RS13930 (WP_138950335.1, 357 aa)
- MenB, 1,4-dihydroxy-2-naphthoyl-CoA synthase (COG0447; EC 4.1.3.36): FF125_RS05590 (WP_138948845.1, 279 aa)
- FadM, 1,4-dihydroxy-2-naphthoyl-CoA hydrolase (COG0824; EC 3.1.2.28): FF125_RS07200 (WP_138949126.1, 134 aa), FF125_RS08820 (WP_138949424.1, 136 aa), FF125_RS14590 (WP_138950459.1, 137 aa), FF125_RS18085 (WP_138951129.1, 149 aa)
- MenA, 1,4-dihydroxy-2-naphthoate polyprenyltransferase (COG1575; EC 2.5.1.74): FF125_RS13965 (WP_138950341.1, 301 aa)
- Add, 6-amino-6-deoxyfutalosine deaminase (COG1816; EC 3.5.4.40): FF125_RS14090 (WP_175418933.1, 333 aa)
Not found in this genome: MenC (COG1441), MqnA (COG1427), MtnN (COG0775), MqnD (COG2107)
